Peptidyl-diphthamide biosynthesis in Amphiprion ocellaris

Class: Protein modification. Proteins placed by automatic annotation (unreviewed entries).

Member: diphthine--ammonia ligase (EC 6.3.1.14). Genes: DPH6 (A0A3Q1BI37)
  diphthine-[translation elongation factor 2] + NH4(+) + ATP = diphthamide-[translation elongation factor 2] + AMP + diphosphate + H(+) [RHEA:19753]
Member: 2-(3-amino-3-carboxypropyl)histidine synthase (EC 2.5.1.108). Genes: DPH1 (A0A3Q1BTU4)
  L-histidyl-[translation elongation factor 2] + S-adenosyl-L-methionine = 2-[(3S)-amino-3-carboxypropyl]-L-histidyl-[translation elongation factor 2] + S-methyl-5'-thioadenosine + H(+) [RHEA:36783]
Member: diphthine methyl ester synthase (EC 2.1.1.314). Genes: DPH5 (A0A3Q1AWR3)
  2-[(3S)-amino-3-carboxypropyl]-L-histidyl-[translation elongation factor 2] + 4 S-adenosyl-L-methionine = diphthine methyl ester-[translation elongation factor 2] + 4 S-adenosyl-L-homocysteine + 3 H(+) [RHEA:42652]
Other members. Genes: DPH2 (A0A3Q1CAU8)
